Organism: Pseudoduganella aquatica. Proteins placed by automatic annotation (unreviewed entries).

Sub-pathway: D-alanine from L-alanine
Step 1 of 1: alanine racemase (EC 5.1.1.1). Genes: alr (GTP77_10930, A0A7X4HCK3)
  L-alanine = D-alanine [RHEA:20249]

Pathway: D-alanine biosynthesis (amino-acid biosynthesis) in Pseudoduganella aquatica.
